Organism: Spirodela polyrhiza
Source: MapMan bin assignment (PLAZA 5.0)

Genes assigned to this bin (3):
- Spipo3G0066300
- Spipo3G0047900
- Spipo23G0028500

MapMan bin: RNA processing > messenger ribonucleoparticle (mRNP) export > TREX-2 mRNP trafficking complex > scaffold component GANP/SAC3
Identifier: 16.10.2.1
Parent bin: RNA processing > messenger ribonucleoparticle (mRNP) export > TREX-2 mRNP trafficking complex
